# Polyketide sugar unit biosynthesis - Spongiibacter sp. IMCC21906
KEGG pathway spoi00523
Organism: Spongiibacter sp. IMCC21906 (Prokaryotes > Bacteria > other Gammaproteobacteria > Spongiibacter)
The steps and any description are KEGG's general ones. This genome's genes are matched to them by orthology.
Class: Metabolism > Metabolism of terpenoids and polyketides

Reactions:
dTDP-glucose => dTDP-4-oxo-6-deoxy-D-glucose. dTDP-glucose <=> dTDP-4-oxo-6-deoxy-D-glucose + H2O (R06513, EC 4.2.1.46). Catalysed by dTDP-glucose 4,6-dehydratase: IMCC21906_00969.
dTDP-4-dehydro-beta-L-rhamnose => dTDP-L-rhamnose. dTDP-L-rhamnose + NADP+ <=> dTDP-4-dehydro-beta-L-rhamnose + NADPH + H+ (R02777, EC 1.1.1.133). Catalysed by dTDP-4-dehydrorhamnose reductase: IMCC21906_00945.
